Pathway: Phenylalanine metabolism - Mycobacteroides abscessus subsp. massiliense CCUG 48898 = JCM 15300
KEGG pathway mabl00360
Organism: Mycobacteroides abscessus subsp. massiliense CCUG 48898 = JCM 15300 (Prokaryotes > Bacteria > Actinomycetota > Mycobacteroides)
Derived from the reference map by orthology, which does not show that the pathway is active here.
Class: Metabolism > Amino acid metabolism

Reactions:
- 2-Hydroxy-2,4-pentadienoate => 4-Hydroxy-2-oxopentanoate. 2-Hydroxy-2,4-pentadienoate + H2O <=> 4-Hydroxy-2-oxopentanoate (R02601, EC 4.2.1.80). Catalysed by 2-keto-4-pentenoate hydratase: MMASJCM_0613.
- 4-Hydroxy-2-oxopentanoate => Acetaldehyde. Acetaldehyde + Pyruvate <=> 4-Hydroxy-2-oxopentanoate (R00750, EC 4.1.3.39). Catalysed by 4-hydroxy 2-oxovalerate aldolase: MMASJCM_0615.
- Acetaldehyde <=> Acetyl-CoA. Acetaldehyde + CoA + NAD+ <=> Acetyl-CoA + NADH + H+ (R00228, EC 1.2.1.10). Catalysed by acetaldehyde dehydrogenase: MMASJCM_0614.
- 2-(1,2-Epoxy-1,2-dihydrophenyl)acetyl-CoA <=> 2-Oxepin-2(3H)-ylideneacetyl-CoA (R09837, EC 5.3.3.18). Catalysed by 2-(1,2-epoxy-1,2-dihydrophenyl)acetyl-CoA isomerase: MMASJCM_1009, MMASJCM_1022, MMASJCM_3288.
- 3-Oxo-5,6-dehydrosuberyl-CoA => 5-Carboxy-2-pentenoyl-CoA. 3-Oxo-5,6-dehydrosuberyl-CoA + CoA <=> 5-Carboxy-2-pentenoyl-CoA + Acetyl-CoA (R09839, EC 2.3.1.223). Catalysed by 2-(1,2-epoxy-1,2-dihydrophenyl)acetyl-CoA isomerase: MMASJCM_1009, MMASJCM_1022, MMASJCM_3288.
- 5-Carboxy-2-pentenoyl-CoA => (3S)-3-Hydroxyadipyl-CoA. 5-Carboxy-2-pentenoyl-CoA + H2O <=> (3S)-3-Hydroxyadipyl-CoA (R06942, EC 4.2.1.17). Catalysed by enoyl-CoA hydratase: MMASJCM_1211, MMASJCM_2701, MMASJCM_3382.
- (3S)-3-Hydroxyadipyl-CoA => 3-Oxoadipyl-CoA. (3S)-3-Hydroxyadipyl-CoA + NAD+ <=> 3-Oxoadipyl-CoA + NADH + H+ (R06941, EC 1.1.1.157). Catalysed by 3-hydroxybutyryl-CoA dehydrogenase: MMASJCM_0751, MMASJCM_4179.
- Phenylpyruvate <=> L-Phenylalanine. L-Phenylalanine + 2-Oxoglutarate <=> Phenylpyruvate + L-Glutamate (R00694, EC 2.6.1.9). Catalysed by histidinol-phosphate aminotransferase: MMASJCM_0220, MMASJCM_1910, MMASJCM_2119, MMASJCM_2635.
- 2-Phenylacetamide => Phenylacetic acid. 2-Phenylacetamide + H2O <=> Phenylacetic acid + Ammonia (R02540, EC 3.5.1.4). Catalysed by amidase: MMASJCM_0714, MMASJCM_2132, MMASJCM_4698.
- L-Phenylalanine => 2-Phenylacetamide. L-Phenylalanine + Oxygen <=> 2-Phenylacetamide + CO2 (R00698, EC 1.11.1.21). Catalysed by catalase-peroxidase: MMASJCM_2417.
- Phenethylamine <=> Phenylacetaldehyde. Phenethylamine + Oxygen + H2O <=> Phenylacetaldehyde + Ammonia + Hydrogen peroxide (R02613, EC 1.4.3.21, 1.4.3.4). Catalysed by monoamine oxidase: MMASJCM_4883; primary-amine oxidase: MMASJCM_4290.
- Phenylethyl alcohol <=> Phenylacetaldehyde. Phenylethyl alcohol + NAD+ <=> Phenylacetaldehyde + NADH + H+ (R02611, EC 1.1.1.90). Catalysed by aryl-alcohol dehydrogenase: MMASJCM_4453.

Other genes on the map:
- MMASJCM_1697: Asp-tRNAAsn Glu-tRNAGln amidotransferase
